Organism: Enterocloster clostridioformis. Proteins placed by automatic annotation (unreviewed entries).

Sub-pathway: L-serine from 3-phospho-D-glycerate
Step 1 of 3: phosphoglycerate dehydrogenase (EC 1.1.1.95); 2-oxoglutarate reductase (EC 1.1.1.399). Genes: serA (NCTC11224_01180, A0A174CUT7)
  (2R)-3-phosphoglycerate + NAD(+) = 3-phosphooxypyruvate + NADH + H(+) [RHEA:12641]
  (R)-2-hydroxyglutarate + NAD(+) = 2-oxoglutarate + NADH + H(+) [RHEA:49612]
Step 2 of 3: phosphoserine transaminase (EC 2.6.1.52). Genes: serC (NCTC11224_01179, A0A174CZH7)
  O-phospho-L-serine + 2-oxoglutarate = 3-phosphooxypyruvate + L-glutamate [RHEA:14329]
  4-(phosphooxy)-L-threonine + 2-oxoglutarate = (R)-3-hydroxy-2-oxo-4-phosphooxybutanoate + L-glutamate [RHEA:16573]

Pathway: L-serine biosynthesis (amino-acid biosynthesis) in Enterocloster clostridioformis.
